Organism: Tarenaya hassleriana
Source: MapMan bin assignment (PLAZA 5.0)

Genes assigned to this bin (2):
- THA.LOC104815419
- THA.LOC104820672

MapMan bin: Phytohormone action > auxin > transport > polar auxin transport > regulatory kinase (PINOID)
Identifier: 11.2.4.1.2
Parent bin: Phytohormone action > auxin > transport > polar auxin transport
